# Msantd4
Organism: Rattus norvegicus (translated from human by orthology)
Evidence: text mining, prediction, high-throughput screens or automatic expansion of pathway diagrams; not curated as such by hand
Identifier: Q501L3
Protein name: Myb/SANT-like DNA-binding domain-containing protein 4

Text-mined or predicted regulation:
Fos (Protein c-Fos) regulates transcription of Msantd4 [ENCODE-proximal, PAZAR, DoRothEA confidence D; PMID 20139302]
Transcription factors without a cited paper, each regulates transcription of Msantd4: Cebpz, Irf3, Tead2 [ReMap, DoRothEA confidence D]; Ets1 [PAZAR, DoRothEA confidence D]; Nfya, Nfyb, Sp1 [ENCODE-proximal]